A KEGG organism pathway
Organism: Brucella inopinata (Prokaryotes > Bacteria > Alphaproteobacteria > Brucella)
Genes are placed on KEGG's reference pathway by orthology. The organism may not use every step.

[Genes]
rpoB (BR141012304_11452): DNA-directed RNA polymerase subunit beta [K03043; EC 2.7.7.6]
rpoC (BR141012304_11453): DNA-directed RNA polymerase subunit beta' [K03046; EC 2.7.7.6]
rpoA (BR141012304_11484): DNA-directed RNA polymerase subunit alpha [K03040; EC 2.7.7.6]
rpoZ (BR141012304_11993): DNA-directed RNA polymerase subunit omega [K03060; EC 2.7.7.6]

The pathway described above: RNA polymerase - Brucella inopinata
KEGG pathway bio03020
Class: Genetic Information Processing > Transcription
